Biosynthesis of various antibiotics - Achromobacter pestifer
KEGG pathway apes00998
Organism: Achromobacter pestifer (Prokaryotes > Bacteria > Betaproteobacteria > Achromobacter)
Projected from a reference pathway through KEGG orthologs, so not all of it need apply to this organism.
Class: Metabolism > Biosynthesis of other secondary metabolites

Reactions:
* Anthraniloyl-CoA => 2-Methylquinolin-4-ol. Anthraniloyl-CoA + 2 Malonyl-CoA <=> 2-Methylquinolin-4-ol + 3 CO2 + 3 CoA (R12049, EC 2.3.1.-). Catalysed by acyl carrier protein: FOC84_01100, FOC84_01105, acpP (FOC84_04845).
* Phosphoenolpyruvate <=> 3-Phosphonopyruvate (R00661, EC 5.4.2.9). Catalysed by phosphoenolpyruvate phosphomutase: FOC84_21880.
